Organism: Micromonospora rifamycinica. Proteins placed by automatic annotation (unreviewed entries).

Sub-pathway: IMP from hypoxanthine
Step 1 of 1: hypoxanthine phosphoribosyltransferase (EC 2.4.2.8). Genes: GA0070623_4132 (A0A125Q245)
  IMP + diphosphate = hypoxanthine + 5-phospho-alpha-D-ribose 1-diphosphate [RHEA:17973]
  GMP + diphosphate = guanine + 5-phospho-alpha-D-ribose 1-diphosphate [RHEA:25424]

Pathway: IMP biosynthesis via salvage pathway (purine metabolism) in Micromonospora rifamycinica.
